Murein Recycling in Facklamia ignava CCUG 37419
Subsystem of EMBL GEMs Facklamia ignava CCUG 37419, a genome-scale metabolic model of Facklamia ignava CCUG 37419. It holds 8 reactions.
The model file names no subsystems; reactions are grouped by the subsystem or pathway that their identifiers have in BiGG, VMH, KEGG or MetaCyc, so a group may be only a fragment of its pathway.

1. Murein D,D-endopeptidase (murein4px4p) (periplasm) (MDDEP1pp)
   H2O + Two disacharide linked murein units, tetrapeptide corsslinked tetrapeptide (A2pm->D-ala) (middle of chain) => Two linked disacharide tetrapeptide murein units (uncrosslinked, middle of chain)  (periplasm)

2. Murein lytic transglycosylase (murein4p4p) (periplasm) (MLTGY1pp)
   Two linked disacharide tetrapeptide murein units (uncrosslinked, middle of chain) => 2 N-Acetyl-D-glucosamine(anhydrous)N-Acetylmuramyl-tetrapeptide  (periplasm)

3. N-Acetyl-D-glucosamine(anhydrous)N-Acetylmuramyl-tetrapeptide amidase (periplasm) (AGM4PApp)
   N-Acetyl-D-glucosamine(anhydrous)N-Acetylmuramyl-tetrapeptide + H2O => L-alanine-D-glutamate-meso-2,6-diaminoheptanedioate-D-alanine + N-Acetyl-D-glucosamine(anhydrous)N-Acetylmuramic acid  (periplasm)

4. Tetrapeptide (LalaDgluMdapDala) transport via ABC system (periplasm) (4PEPTabcpp)
   ATP [cytosol] + H2O [cytosol] + L-alanine-D-glutamate-meso-2,6-diaminoheptanedioate-D-alanine [periplasm] => L-alanine-D-glutamate-meso-2,6-diaminoheptanedioate-D-alanine [cytosol] + ADP [cytosol] + H+ [cytosol] + Phosphate [cytosol]

5. UDP-N-acetylmuramate:L-alanyl-gamma-D-glutamyl-meso-diaminopimelate-D-alanine ligase (UM4PL)
   L-alanine-D-glutamate-meso-2,6-diaminoheptanedioate-D-alanine + ATP + UDP-N-acetylmuramate => ADP + H+ + Phosphate + UDP-N-acetylmuramoyl-L-alanyl-D-gamma-glutamyl-meso-2,6-diaminopimelate-D-alanine  (cytosol)

6. UDP-N-acetylmuramoyl-L-alanyl-D-gamma-glutamyl-meso-2,6-diaminopimelate-D-alanine L,D-carboxypeptidase (UM4PCP)
   H2O + UDP-N-acetylmuramoyl-L-alanyl-D-gamma-glutamyl-meso-2,6-diaminopimelate-D-alanine => D-Alanine + UDP-N-acetylmuramoyl-L-alanyl-D-gamma-glutamyl-meso-2,6-diaminopimelate  (cytosol)

7. Murein lytic transglycosylase (murein4p3p) (periplasm) (MLTGY2pp)
   Two linked disacharide tetrapeptide and tripeptide murein units (uncrosslinked, middle of chain) => N-Acetyl-D-glucosamine(anhydrous)N-Acetylmuramyl-tripeptide + N-Acetyl-D-glucosamine(anhydrous)N-Acetylmuramyl-tetrapeptide  (periplasm)

8. N-Acetyl-D-glucosamine(anhydrous)N-Acetylmuramyl-tripeptide amidase (periplasm) (AGM3PApp)
   N-Acetyl-D-glucosamine(anhydrous)N-Acetylmuramyl-tripeptide + H2O => L-alanine-D-glutamate-meso-2,6-diaminoheptanedioate + N-Acetyl-D-glucosamine(anhydrous)N-Acetylmuramic acid  (periplasm)